Propanoyl-CoA degradation in Bradyrhizobium cytisi

Class: Metabolic intermediate metabolism. Proteins placed by automatic annotation (unreviewed entries).

Sub-pathway: succinyl-CoA from propanoyl-CoA
Step 1 of 3: propionyl-CoA carboxylase (EC 6.4.1.3). Genes: FXB38_32085 (A0A5S4W6U1), FXB38_08450 (A0A5S4X0G2)
  propanoyl-CoA + hydrogencarbonate + ATP = (S)-methylmalonyl-CoA + ADP + phosphate + H(+) [RHEA:23720]
